MapMan bin: Lipid metabolism > lipid trafficking > endoplasmic reticulum-plastid lipid transfer > phospholipid transverse translocation > ALA-ALIS flippase complex > regulatory component ALIS
Species: Daucus carota
Database: MapMan bin assignment (PLAZA 5.0)
Identifier: 5.8.2.1.1.2
Parent bin: Lipid metabolism > lipid trafficking > endoplasmic reticulum-plastid lipid transfer > phospholipid transverse translocation > ALA-ALIS flippase complex

Genes assigned to this bin (5):
DCAR_010058, DCAR_009659, DCAR_008920, DCAR_013714, DCAR_007873
